Organism: Agrococcus casei LMG 22410. Proteins placed by automatic annotation (unreviewed entries).

Other members. Genes: efp (CZ674_05875, A0A1R4FQG3)

Pathway: polypeptide chain elongation (protein biosynthesis) in Agrococcus casei LMG 22410.
